Fatty acid biosynthesis in unclassified Prevotellaceae (metagenomic species pangenome msp_0470)
Subsystem of Gut microbiome atlas model msp_0470, a genome-scale metabolic model of unclassified Prevotellaceae (metagenomic species pangenome msp_0470). It holds 45 reactions.
The model file names no subsystems; reactions are grouped by the subsystem or pathway that their identifiers have in BiGG, VMH, KEGG or MetaCyc, so a group may be only a fragment of its pathway.

reaction | equation | compartment | EC | gene rule | PMID
rxn00533: Acetyl-CoA:carbon-dioxide ligase (ADP-forming) | ATP + Acetyl-CoA + H2CO3 ⇌ ADP + Phosphate + H+ + Malonyl-CoA | cytosol | 6.4.1.2 | - | -
rxn05465: malonyl-ACP:[acyl-carrier-protein] transferase | Malonyl-CoA + ACP ⇌ CoA + Malonyl-acyl-carrierprotein- | cytosol | 2.3.1.0, 2.3.1.39, 2.3.1.85, 2.3.1.86 | - | -
rxn05343: Octanoyl-[acyl-carrier protein]:malonyl-[acyl-carrier-protein] | H+ + Octanoyl-ACP + Malonyl-acyl-carrierprotein- → CO2 + 3-oxodecanoyl-acp + ACP | cytosol | 2.3.1.41, 2.3.1.85, 2.3.1.86, 2.3.1.179, 2.3.1.180 | - | -
rxn05338: (3R)-3-Hydroxydecanoyl-[acyl-carrier-protein]:NADP+ oxidoreductase | NADPH + H+ + 3-oxodecanoyl-acp → NADP + (R)-3-Hydroxydecanoyl-[acyl-carrier protein] | cytosol | 1.1.1.100, 2.3.1.85, 2.3.1.86 | - | -
rxn05333: (3R)-3-Hydroxybutanoyl-[acyl-carrier-protein] hydro-lyase | (R)-3-Hydroxydecanoyl-[acyl-carrier protein] ⇌ H2O + (2E)-Decenoyl-[acp] | cytosol | 2.3.1.85, 2.3.1.86, 4.2.1.58, 4.2.1.60, 4.2.1.61 | - | -
rxn05327: Decanoyl-[acyl-carrier protein]:malonyl-CoA | NADH + H+ + (2E)-Decenoyl-[acp] → NAD + Decanoyl-ACP | cytosol | 1.3.1.9, 2.3.1.86 | - | -
rxn05348: Decanoyl-[acyl-carrier protein]:malonyl-[acyl-carrier-protein] | H+ + Decanoyl-ACP + Malonyl-acyl-carrierprotein- → CO2 + 3-oxododecanoyl-acp + ACP | cytosol | 2.3.1.41, 2.3.1.85, 2.3.1.86, 2.3.1.179, 2.3.1.180 | - | -
rxn05340: (3R)-3-Hydroxydodecanoyl-[acyl-carrier-protein]:NADP+ oxidoreductase | NADPH + H+ + 3-oxododecanoyl-acp → NADP + D-3-Hydroxydodecanoyl-[acp] | cytosol | 1.1.1.100, 2.3.1.85, 2.3.1.86 | - | -
rxn05331: (3R)-3-Hydroxybutanoyl-[acyl-carrier-protein] hydro-lyase | D-3-Hydroxydodecanoyl-[acp] ⇌ H2O + (2E)-Dodecenoyl-[acp] | cytosol | 2.3.1.85, 2.3.1.86, 4.2.1.58, 4.2.1.60, 4.2.1.61 | - | -
rxn05324: Dodecanoyl-[acyl-carrier protein]:malonyl-CoA | NADH + H+ + (2E)-Dodecenoyl-[acp] → NAD + Dodecanoyl-ACP | cytosol | 1.3.1.9, 2.3.1.86 | - | -
rxn05345: dodecanoyl-[acyl-carrier-protein]:malonyl-[acyl-carrier-protein] | H+ + Dodecanoyl-ACP + Malonyl-acyl-carrierprotein- → CO2 + 3-oxotetradecanoyl-acp + ACP | cytosol | 2.3.1.41, 2.3.1.85, 2.3.1.86, 2.3.1.179, 2.3.1.180 | - | -
rxn05342: (3R)-3-Hydroxytetradecanoyl-[acyl-carrier-protein]:NADP+ | NADPH + H+ + 3-oxotetradecanoyl-acp → NADP + HMA | cytosol | 1.1.1.100, 2.3.1.85, 2.3.1.86 | - | -
rxn05335: (3R)-3-Hydroxypalmitoyl-[acyl-carrier-protein] hydro-lyase | HMA ⇌ H2O + (2E)-Tetradecenoyl-[acp] | cytosol | 2.3.1.85, 2.3.1.86, 4.2.1.61 | - | -
rxn05323: Tetradecanoyl-[acyl-carrier protein]:malonyl-CoA | NADH + H+ + (2E)-Tetradecenoyl-[acp] → NAD + Myristoyl-ACP | cytosol | 1.3.1.9, 2.3.1.86 | - | -
rxn05344: Tetradecanoyl-[acyl-carrier protein]:malonyl-[acyl-carrier-protein] | H+ + Myristoyl-ACP + Malonyl-acyl-carrierprotein- → CO2 + 3-oxohexadecanoyl-acp + ACP | cytosol | 2.3.1.41, 2.3.1.85, 2.3.1.86, 2.3.1.179, 2.3.1.180 | - | -
rxn05336: (3R)-3-Hydroxypalmitoyl-[acyl-carrier-protein]:NADP+ oxidoreductase | NADPH + H+ + 3-oxohexadecanoyl-acp → NADP + R-3-hydroxypalmitoyl-acyl-carrierprotein- | cytosol | 1.1.1.100, 2.3.1.85, 2.3.1.86 | - | -
rxn05332: (3R)-3-Hydroxypalmitoyl-[acyl-carrier-protein] hydro-lyase | R-3-hydroxypalmitoyl-acyl-carrierprotein- ⇌ H2O + (2E)-Hexadecenoyl-[acp] | cytosol | 2.3.1.85, 2.3.1.86, 4.2.1.61 | - | -
rxn05328: Hexadecanoyl-[acyl-carrier protein]:malonyl-CoA | NADH + H+ + (2E)-Hexadecenoyl-[acp] → NAD + hexadecanoyl-acp | cytosol | 1.3.1.9, 2.3.1.86 | - | -
rxn05354: Hexadecanoyl-[acyl-carrier protein:malonyl-CoA | NADPH + H+ + (2E)-Hexadecenoyl-[acp] → NADP + hexadecanoyl-acp | cytosol | 1.3.1.10, 2.3.1.85 | - | -
rxn05351: Tetradecanoyl-[acyl-carrier protein]:malonyl-CoA | NADPH + H+ + (2E)-Tetradecenoyl-[acp] → NADP + Myristoyl-ACP | cytosol | 1.3.1.10, 2.3.1.85 | - | -
rxn06556: Dodecanoyl-[acyl-carrier-protein] hydrolase | H2O + Dodecanoyl-ACP → H+ + ddca + ACP | cytosol | 3.1.2.21, 3.1.2.14 | - | -
rxn05355: Dodecanoyl-[acyl-carrier protein]: malonyl-CoA | NADPH + H+ + (2E)-Dodecenoyl-[acp] → NADP + Dodecanoyl-ACP | cytosol | 1.3.1.10, 2.3.1.85 | - | -
rxn08433: fatty-acyl-ACP hydrolase | H2O + Decanoyl-ACP → H+ + Decanoate + ACP | cytosol | 3.1.2.14, 3.1.2.- | - | -
rxn05356: Decanoyl-[acyl-carrier protein]:malonyl-CoA | NADPH + H+ + (2E)-Decenoyl-[acp] → NADP + Decanoyl-ACP | cytosol | 1.3.1.10, 2.3.1.85 | - | -
rxn05346: butyryl-[acyl-carrier protein]:malonyl-[acyl-carrier-protein] | H+ + Butyryl-ACP + Malonyl-acyl-carrierprotein- → CO2 + 3-Oxohexanoyl-[acp] + ACP | cytosol | 2.3.1.41, 2.3.1.85, 2.3.1.86, 2.3.1.179, 2.3.1.180 | - | -
rxn05337: (3R)-3-Hydroxyhexanoyl-[acyl-carrier-protein]:NADP+ oxidoreductase | NADPH + H+ + 3-Oxohexanoyl-[acp] → NADP + D-3-Hydroxyhexanoyl-[acp] | cytosol | 1.1.1.100, 2.3.1.85, 2.3.1.86 | - | -
rxn05330: (3R)-3-Hydroxybutanoyl-[acyl-carrier-protein] hydro-lyase | D-3-Hydroxyhexanoyl-[acp] ⇌ H2O + (2E)-Hexenoyl-[acp] | cytosol | 2.3.1.85, 2.3.1.86, 4.2.1.58 | - | -
rxn05326: Hexanoyl-[acyl-carrier protein]:malonyl-CoA | NADH + H+ + (2E)-Hexenoyl-[acp] → NAD + Hexanoyl-ACP | cytosol | 1.3.1.9, 2.3.1.86 | - | -
rxn05350: hexanoyl-[acyl-carrier protein]:malonyl-[acyl-carrier-protein] | H+ + Hexanoyl-ACP + Malonyl-acyl-carrierprotein- → CO2 + 3-oxooctanoyl-acp + ACP | cytosol | 2.3.1.41, 2.3.1.85, 2.3.1.86, 2.3.1.179, 2.3.1.180 | - | -
rxn05341: (3R)-3-Hydroxyoctanoyl-[acyl-carrier-protein]:NADP+ oxidoreductase | NADPH + H+ + 3-oxooctanoyl-acp → NADP + (R)-3-Hydroxyoctanoyl-[acyl-carrier protein] | cytosol | 1.1.1.100, 2.3.1.85, 2.3.1.86 | - | -
rxn05334: (3R)-3-Hydroxybutanoyl-[acyl-carrier-protein] hydro-lyase | (R)-3-Hydroxyoctanoyl-[acyl-carrier protein] ⇌ H2O + (2E)-Octenoyl-[acp] | cytosol | 2.3.1.85, 2.3.1.86, 4.2.1.58, 4.2.1.59, 4.2.1.61 | - | -
rxn05325: Octanoyl-[acyl-carrier protein]:malonyl-CoA | NADH + H+ + (2E)-Octenoyl-[acp] → NAD + Octanoyl-ACP | cytosol | 1.3.1.9, 2.3.1.86 | - | -
rxn08438: fatty-acyl-ACP hydrolase | H2O + Octanoyl-ACP → H+ + octanoate + ACP | cytosol | 3.1.2.14, 3.1.2.- | - | -
rxn05352: Octanoyl-[acyl-carrier protein]:malonyl-CoA | NADPH + H+ + (2E)-Octenoyl-[acp] → NADP + Octanoyl-ACP | cytosol | 1.3.1.10, 2.3.1.85 | - | -
rxn05357: Hexanoyl-[acyl-carrier protein]:oxoacyl- and enoyl-reducing and | NADPH + H+ + (2E)-Hexenoyl-[acp] → NADP + Hexanoyl-ACP | cytosol | 1.3.1.10, 2.3.1.85 | - | -
rxn05347: Acyl-[acyl-carrier-protein]:malonyl-[acyl-carrier-protein] | H+ + Malonyl-acyl-carrierprotein- + Acetyl-ACP → CO2 + Acetoacetyl-ACP + ACP | cytosol | 2.3.1.41, 2.3.1.85, 2.3.1.86, 2.3.1.179, 2.3.1.180 | - | -
rxn05339: (3R)-3-Hydroxybutanoyl-[acyl-carrier protein]:NADP+ oxidoreductase | NADP + (R)-3-Hydroxybutanoyl-[acyl-carrier protein] ⇌ NADPH + H+ + Acetoacetyl-ACP | cytosol | 1.1.1.100, 2.3.1.85, 2.3.1.86 | - | -
rxn00947: Palmitate:CoA ligase (AMP-forming) | ATP + CoA + H+ + Palmitate → PPi + AMP + Palmitoyl-CoA | cytosol | 6.2.1.3 | - | -
rxn05329: (3R)-3-Hydroxybutanoyl-[acyl-carrier-protein] hydro-lyase | (R)-3-Hydroxybutanoyl-[acyl-carrier protein] ⇌ H2O + But-2-enoyl-[acyl-carrier protein] | cytosol | 4.2.1.58 | - | -
rxn05322: Butyryl-[acyl-carrier protein]:malonyl-CoA | NADH + H+ + But-2-enoyl-[acyl-carrier protein] → NAD + Butyryl-ACP | cytosol | 1.3.1.9, 2.3.1.86 | - | -
rxn05353: Butyryl-[acyl-carrier protein]:malonyl-CoA | NADPH + H+ + But-2-enoyl-[acyl-carrier protein] → NADP + Butyryl-ACP | cytosol | 1.3.1.10 | - | -
rxn06251: Oleoyl-[acyl-carrier-protein] hydrolase | H2O + Octadecenoyl-ACP → H+ + Oleate + ACP | cytosol | 3.1.2.14 | - | -
rxn07577: 3oxoacyl-acp reductase (c18:0) | NADPH + H+ + 3-Oxostearoyl-[acp] → NADP + 3-Hydroxystearoyl-[acp] | cytosol | 1.1.1.100 | - | -
rxn07579 | NADH + H+ + (2E)-Octadecenoyl-[acp] → NAD + Stearoyl-[acyl-carrier protein] | cytosol | 1.3.1.- | - | -
rxn09456: fatty-acyl-ACP hydrolase | H2O + Octadecanoyl-ACP → H+ + ocdca + ACP | cytosol | 3.1.2.14 | - | -